Cysteine Metabolism in Nocardiopsis kunsanensis DSM 44524
Subsystem of EMBL GEMs Nocardiopsis kunsanensis DSM 44524, a genome-scale metabolic model of Nocardiopsis kunsanensis DSM 44524. It holds 8 reactions and 17 genes.
The model file names no subsystems; reactions are grouped by the subsystem or pathway that their identifiers have in BiGG, VMH, KEGG or MetaCyc, so a group may be only a fragment of its pathway.

reaction | equation | compartment | EC | gene rule | PMID
Alanyl aminopeptidase (cys-gly) | Cys-Gly + H2O → L-Cysteine + Glycine | cytosol | 3.4.13.18 | WP_017574184.1 or WP_017576872.1 or WP_083904586.1 | -
Cysteine Desulfhydrase | L-Cysteine + H2O → Hydrogen sulfide + Ammonium + Pyruvate | cytosol | 4.4.1.8 | WP_017576250.1 | -
Cysteine synthase | O-Acetyl-L-serine + Hydrogen sulfide → Acetate + L-Cysteine + H+ | cytosol | 2.5.1.65 | WP_017576045.1 or WP_086002087.1 | -
Sulfate adenyltransferase | ATP + GTP + H2O + Sulfate → Adenosine 5'-phosphosulfate + GDP + Phosphate + Diphosphate | cytosol | 2.7.7.4 | WP_017575950.1 or (WP_017574239.1 and WP_017574240.1) | -
Adenylyl-sulfate kinase | Adenosine 5'-phosphosulfate + ATP → ADP + H+ + 3'-Phosphoadenylyl sulfate | cytosol | 2.7.1.25 | WP_026115846.1 or (WP_017574239.1 and WP_017574240.1) | -
Phosphoadenylyl-sulfate reductase (thioredoxin) | 3'-Phosphoadenylyl sulfate + Reduced thioredoxin → 2 H+ + Adenosine 3',5'-bisphosphate + Sulfite + Oxidized thioredoxin | cytosol | 1.8.4.8 | WP_017574867.1 or WP_017577499.1 or WP_051049431.1 | -
3',5'-bisphosphate nucleotidase | H2O + Adenosine 3',5'-bisphosphate → AMP + Phosphate | cytosol | 3.1.3.7 | WP_017574104.1 or WP_017576568.1 | -
Serine O-acetyltransferase | Acetyl-CoA + L-Serine ⇌ O-Acetyl-L-serine + CoA | cytosol | 2.3.1.30 | WP_017574336.1 or WP_017577818.1 | -

Genes: WP_026115846.1, WP_017574239.1, WP_017574240.1, WP_017574184.1, WP_017576872.1, WP_083904586.1, WP_017574104.1, WP_017576568.1, WP_017576250.1, WP_017576045.1, WP_086002087.1, WP_017574867.1, WP_017577499.1, WP_051049431.1, WP_017575950.1, WP_017574336.1, WP_017577818.1